Pathway: Folate biosynthesis - Thermococcus nautili
KEGG pathway tnu00790
Organism: Thermococcus nautili (Prokaryotes > Archaea > Methanobacteriota > Thermococcus)
Derived from the reference map by orthology, which does not show that the pathway is active here.
Class: Metabolism > Metabolism of cofactors and vitamins

Molybdenum cofactor biosynthesis, GTP => molybdenum cofactor (module M00880, complete in this genome)
1. GTP => (8S)-3',8-Cyclo-7,8-dihydroguanosine 5'-triphosphate. GTP + S-Adenosyl-L-methionine + Reduced acceptor <=> (8S)-3',8-Cyclo-7,8-dihydroguanosine 5'-triphosphate + 5'-Deoxyadenosine + L-Methionine + Acceptor (R09394, EC 4.1.99.22). Catalysed by GTP 3',8-cyclase: BD01_1249.
2. (8S)-3',8-Cyclo-7,8-dihydroguanosine 5'-triphosphate => Precursor Z. (8S)-3',8-Cyclo-7,8-dihydroguanosine 5'-triphosphate + H2O <=> Precursor Z + Diphosphate (R11372, EC 4.6.1.17). Catalysed by cyclic pyranopterin monophosphate synthase: BD01_1008.
3. Precursor Z => Molybdopterin. Precursor Z + 2 Thiocarboxy-[sulfur-carrier protein] <=> Molybdopterin + 2 Sulfur-carrier protein (R09395, EC 2.8.1.12). Catalysed by molybdopterin synthase catalytic subunit: BD01_1856.
4. Molybdopterin => Adenylated molybdopterin. ATP + Molybdopterin <=> Diphosphate + Adenylated molybdopterin (R09726, EC 2.7.7.75). Catalysed by molybdopterin adenylyltransferase: BD01_0589.
5. Adenylated molybdopterin => Molybdoenzyme molybdenum cofactor. Adenylated molybdopterin + Molybdate <=> Molybdoenzyme molybdenum cofactor + AMP + H2O (R09735, EC 2.10.1.1). Catalysed by molybdopterin molybdotransferase: BD01_0592, BD01_0824.

Further reactions
* 6-(Hydroxymethyl)-7,8-dihydropterin => 6-Hydroxymethyl-7,8-dihydropterin diphosphate. ATP + 6-(Hydroxymethyl)-7,8-dihydropterin <=> AMP + 6-Hydroxymethyl-7,8-dihydropterin diphosphate (R03503, EC 2.7.6.3). Catalysed by 2-amino-4-hydroxy-6-hydroxymethyldihydropteridine diphosphokinase: BD01_1089.
* 6-(Hydroxymethyl)-7,8-dihydropterin => Dihydropteroate. 6-(Hydroxymethyl)-7,8-dihydropterin + 4-Aminobenzoate <=> Dihydropteroate + H2O (R03066, EC 2.5.1.15). Catalysed by dihydropteroate synthase: BD01_0325.
* 6-Hydroxymethyl-7,8-dihydropterin diphosphate => Dihydropteroate. 6-Hydroxymethyl-7,8-dihydropterin diphosphate + 4-Aminobenzoate <=> Diphosphate + Dihydropteroate (R03067, EC 2.5.1.15). Catalysed by dihydropteroate synthase: BD01_0325.
* GTP => 2,5-Diamino-6-(5-phospho-D-ribosylamino)pyrimidin-4(3H)-one. GTP + 4 H2O <=> Formate + 2,5-Diamino-6-(5-phospho-D-ribosylamino)pyrimidin-4(3H)-one + 2 Orthophosphate (R00425, EC 3.5.4.25). Catalysed by 3,4-dihydroxy 2-butanone 4-phosphate synthase / GTP cyclohydrolase II: BD01_0506.
* 7,8-Dihydroneopterin 3'-triphosphate => 6-Carboxy-5,6,7,8-tetrahydropterin. 7,8-Dihydroneopterin 3'-triphosphate + H2O <=> 6-Carboxy-5,6,7,8-tetrahydropterin + Acetaldehyde + Triphosphate (R09959, EC 4.1.2.50). Catalysed by 6-pyruvoyltetrahydropterin/6-carboxytetrahydropterin synthase: BD01_0886.
* 6-Carboxy-5,6,7,8-tetrahydropterin => 7-Carboxy-7-carbaguanine. 6-Carboxy-5,6,7,8-tetrahydropterin <=> 7-Carboxy-7-carbaguanine + Ammonia (R10002, EC 4.3.99.3). Catalysed by 7-carboxy-7-deazaguanine synthase: BD01_0365.
* 7-Carboxy-7-carbaguanine => 7-Cyano-7-carbaguanine. 2 ATP + Ammonia + 7-Carboxy-7-carbaguanine <=> 2 AMP + 2 Diphosphate + 7-Cyano-7-carbaguanine (R09978, EC 6.3.4.20). Catalysed by 7-cyano-7-deazaguanine synthase: BD01_1555.
* 7,8-Dihydroneopterin 3'-triphosphate => 6-Pyruvoyltetrahydropterin. 7,8-Dihydroneopterin 3'-triphosphate <=> 6-Pyruvoyltetrahydropterin + Triphosphate (R04286, EC 4.2.3.12). Catalysed by 6-pyruvoyltetrahydropterin/6-carboxytetrahydropterin synthase: BD01_0886.
* GTP => 7,8-Dihydroneopterin 2',3'-cyclic phosphate. GTP + H2O <=> 7,8-Dihydroneopterin 2',3'-cyclic phosphate + Formate + Diphosphate (R10348, EC 3.5.4.39). Catalysed by GTP cyclohydrolase IV: BD01_0945.
* Dihydroneopterin phosphate => 6-(Hydroxymethyl)-7,8-dihydropterin. Dihydroneopterin phosphate <=> 6-(Hydroxymethyl)-7,8-dihydropterin + Glycolaldehyde phosphate (R11718, EC 4.1.2.59). Catalysed by dihydroneopterin phosphate aldolase: BD01_0806.
* 4-(beta-D-Ribofuranosyl)aniline 5'-phosphate + 6-Hydroxymethyl-7,8-dihydropterin diphosphate => N-[(7,8-Dihydropterin-6-yl)methyl]-4-(beta-D-ribofuranosyl)aniline 5'-phosphate. 6-Hydroxymethyl-7,8-dihydropterin diphosphate + 4-(beta-D-Ribofuranosyl)aniline 5'-phosphate <=> N-[(7,8-Dihydropterin-6-yl)methyl]-4-(beta-D-ribofuranosyl)aniline 5'-phosphate + Diphosphate (R10339, EC 2.5.1.105). Catalysed by 7,8-dihydropterin-6-yl-methyl-4-(beta-D-ribofuranosyl)aminobenzene 5'-phosphate synthase: BD01_0354, BD01_0558.
* Molybdoenzyme molybdenum cofactor => Guanylyl molybdenum cofactor. Molybdoenzyme molybdenum cofactor + GTP <=> Guanylyl molybdenum cofactor + Diphosphate (R11581, EC 2.7.7.77). Catalysed by molybdenum cofactor guanylyltransferase: BD01_0130.
* 5-Phospho-alpha-D-ribose 1-diphosphate + 4-Hydroxybenzoate => 4-(beta-D-Ribofuranosyl)phenol 5'-phosphate. 5-Phospho-alpha-D-ribose 1-diphosphate + 4-Hydroxybenzoate <=> 4-(beta-D-Ribofuranosyl)phenol 5'-phosphate + CO2 + Diphosphate (R11102, EC 2.4.2.54). Catalysed by beta-ribofuranosylaminobenzene 5'-phosphate synthase: BD01_0324, BD01_1268.

Modules complete in this genome
* Molybdenum cofactor biosynthesis, GTP => molybdenum cofactor (M00880)
